Organism: Prochlorococcus marinus str. MIT 9301. Proteins placed by automatic annotation (unreviewed entries).

Sub-pathway: L-leucine from 3-methyl-2-oxobutanoate
Step 3 of 4: 3-isopropylmalate dehydrogenase (EC 1.1.1.85). Genes: leuB (P9301_08471, A3PCJ5)
  (2R,3S)-3-isopropylmalate + NAD(+) = 4-methyl-2-oxopentanoate + CO2 + NADH [RHEA:32271]
Step 4 of 4: branched-chain-amino-acid transaminase (EC 2.6.1.42). Genes: ilvE (P9301_09811, A3PCX9)
  L-leucine + 2-oxoglutarate = 4-methyl-2-oxopentanoate + L-glutamate [RHEA:18321]
  L-valine + 2-oxoglutarate = 3-methyl-2-oxobutanoate + L-glutamate [RHEA:24813]
  L-isoleucine + 2-oxoglutarate = (S)-3-methyl-2-oxopentanoate + L-glutamate [RHEA:24801]

Pathway: L-leucine biosynthesis (amino-acid biosynthesis) in Prochlorococcus marinus str. MIT 9301.
